Organism: Natronolimnobius baerhuensis. Proteins placed by automatic annotation (unreviewed entries).

Member: pyruvate, water dikinase (EC 2.7.9.2). Genes: B2G88_08895 (A0A202E8C5)
  pyruvate + ATP + H2O = phosphoenolpyruvate + AMP + phosphate + 2 H(+) [RHEA:11364]
Member: glucose-6-phosphate isomerase (EC 5.3.1.9). Genes: pgi (B2G88_10865, A0A202E9G3)
  alpha-D-glucose 6-phosphate = beta-D-fructose 6-phosphate [RHEA:11816]
Member: triose-phosphate isomerase (EC 5.3.1.1). Genes: tpiA (B2G88_01845, A0A202EBH6)
  D-glyceraldehyde 3-phosphate = dihydroxyacetone phosphate [RHEA:18585]
Member: phosphoenolpyruvate carboxykinase (ATP) (EC 4.1.1.49). Genes: B2G88_08780 (A0A202E8A9)
  oxaloacetate + ATP = phosphoenolpyruvate + ADP + CO2 [RHEA:18617]

Pathway: gluconeogenesis (carbohydrate biosynthesis) in Natronolimnobius baerhuensis.
